DTTP biosynthesis in Pelagovum pacificum

Class: Pyrimidine metabolism. Proteins placed by automatic annotation (unreviewed entries).

Member: thymidylate synthase (FAD) (EC 2.1.1.148). Genes: thyX (FHY64_17540, A0A5C5G867)
  dUMP + (6R)-5,10-methylene-5,6,7,8-tetrahydrofolate + NADPH + H(+) = dTMP + (6S)-5,6,7,8-tetrahydrofolate + NADP(+) [RHEA:29043]
